Pathway: Purine metabolism - Anoxybacillus sp. PDR2
KEGG pathway and00230
Organism: Anoxybacillus sp. PDR2 (Prokaryotes > Bacteria > Bacilli > Anoxybacillus)
Derived from the reference map by orthology, which does not show that the pathway is active here.
Class: Metabolism > Nucleotide metabolism

De novo purine biosynthesis, PRPP + glutamine => IMP (module M00048, complete in this genome)
Step 1: 5-Phospho-alpha-D-ribose 1-diphosphate + L-Glutamine => 5-Phosphoribosylamine. 5-Phosphoribosylamine + Diphosphate + L-Glutamate <=> L-Glutamine + 5-Phospho-alpha-D-ribose 1-diphosphate + H2O (R01072, EC 2.4.2.14). Catalysed by amidophosphoribosyltransferase: GRQ40_01910.
Step 2: 5-Phosphoribosylamine => 5'-Phosphoribosylglycinamide. ATP + 5-Phosphoribosylamine + Glycine <=> ADP + Orthophosphate + 5'-Phosphoribosylglycinamide (R04144, EC 6.3.4.13). Catalysed by phosphoribosylamine---glycine ligase: purD (GRQ40_01930).
Step 3: 5'-Phosphoribosylglycinamide => 5'-Phosphoribosyl-N-formylglycinamide. 10-Formyltetrahydrofolate + 5'-Phosphoribosylglycinamide <=> Tetrahydrofolate + 5'-Phosphoribosyl-N-formylglycinamide (R04325, EC 2.1.2.2). Catalysed by phosphoribosylglycinamide formyltransferase 1: purN (GRQ40_01920).
Step 4: 5'-Phosphoribosyl-N-formylglycinamide => 2-(Formamido)-N1-(5'-phosphoribosyl)acetamidine. ATP + 5'-Phosphoribosyl-N-formylglycinamide + L-Glutamine + H2O <=> ADP + Orthophosphate + 2-(Formamido)-N1-(5'-phosphoribosyl)acetamidine + L-Glutamate (R04463, EC 6.3.5.3). Catalysed by phosphoribosylformylglycinamidine synthase subunit PurS: purS (GRQ40_01895); phosphoribosylformylglycinamidine synthase subunit PurQ / glutaminase: purQ (GRQ40_01900); phosphoribosylformylglycinamidine synthase subunit PurL: purL (GRQ40_01905).
Step 5: 2-(Formamido)-N1-(5'-phosphoribosyl)acetamidine => Aminoimidazole ribotide. ATP + 2-(Formamido)-N1-(5'-phosphoribosyl)acetamidine <=> ADP + Orthophosphate + Aminoimidazole ribotide (R04208, EC 6.3.3.1). Catalysed by phosphoribosylformylglycinamidine cyclo-ligase: GRQ40_01915.
Step 6: Aminoimidazole ribotide => 5-Carboxyamino-1-(5-phospho-D-ribosyl)imidazole. ATP + Aminoimidazole ribotide + HCO3- <=> ADP + Orthophosphate + 5-Carboxyamino-1-(5-phospho-D-ribosyl)imidazole (R07404, EC 6.3.4.18). Catalysed by 5-(carboxyamino)imidazole ribonucleotide synthase: purK (GRQ40_01880).
Step 7: 5-Carboxyamino-1-(5-phospho-D-ribosyl)imidazole <=> 1-(5-Phospho-D-ribosyl)-5-amino-4-imidazolecarboxylate (R07405, EC 5.4.99.18). Catalysed by 5-(carboxyamino)imidazole ribonucleotide mutase: purE (GRQ40_01875).
Step 8: 1-(5-Phospho-D-ribosyl)-5-amino-4-imidazolecarboxylate <=> 1-(5'-Phosphoribosyl)-5-amino-4-(N-succinocarboxamide)-imidazole. ATP + 1-(5-Phospho-D-ribosyl)-5-amino-4-imidazolecarboxylate + L-Aspartate <=> ADP + Orthophosphate + 1-(5'-Phosphoribosyl)-5-amino-4-(N-succinocarboxamide)-imidazole (R04591, EC 6.3.2.6). Catalysed by phosphoribosylaminoimidazole-succinocarboxamide synthase: GRQ40_01890.
Step 9: 1-(5'-Phosphoribosyl)-5-amino-4-(N-succinocarboxamide)-imidazole <=> 1-(5'-Phosphoribosyl)-5-amino-4-imidazolecarboxamide. 1-(5'-Phosphoribosyl)-5-amino-4-(N-succinocarboxamide)-imidazole <=> Fumarate + 1-(5'-Phosphoribosyl)-5-amino-4-imidazolecarboxamide (R04559, EC 4.3.2.2). Catalysed by adenylosuccinate lyase: purB (GRQ40_01885).
Step 10: 1-(5'-Phosphoribosyl)-5-amino-4-imidazolecarboxamide => 1-(5'-Phosphoribosyl)-5-formamido-4-imidazolecarboxamide. 10-Formyltetrahydrofolate + 1-(5'-Phosphoribosyl)-5-amino-4-imidazolecarboxamide <=> Tetrahydrofolate + 1-(5'-Phosphoribosyl)-5-formamido-4-imidazolecarboxamide (R04560, EC 2.1.2.3). Catalysed by phosphoribosylaminoimidazolecarboxamide formyltransferase / IMP cyclohydrolase: purH (GRQ40_01925).
Step 11: 1-(5'-Phosphoribosyl)-5-formamido-4-imidazolecarboxamide <=> IMP. IMP + H2O <=> 1-(5'-Phosphoribosyl)-5-formamido-4-imidazolecarboxamide (R01127, EC 3.5.4.10). Catalysed by phosphoribosylaminoimidazolecarboxamide formyltransferase / IMP cyclohydrolase: purH.

Guanine ribonucleotide biosynthesis, IMP => GDP,GTP (module M00050, complete in this genome)
Step 1: IMP => Xanthosine 5'-phosphate. IMP + NAD+ + H2O <=> Xanthosine 5'-phosphate + NADH + H+ (R01130, EC 1.1.1.205). Catalysed by IMP dehydrogenase: guaB (GRQ40_00085).
Step 2: Xanthosine 5'-phosphate => GMP. ATP + Xanthosine 5'-phosphate + Ammonia <=> AMP + Diphosphate + GMP (R01230, EC 6.3.5.2). Catalysed by GMP synthase (glutamine-hydrolysing): guaA (GRQ40_01840). Alternatively: ATP + Xanthosine 5'-phosphate + L-Glutamine + H2O <=> AMP + Diphosphate + GMP + L-Glutamate (R01231, EC 6.3.5.2). Catalysed by GMP synthase (glutamine-hydrolysing): guaA.
Step 3: GMP <=> GDP. ATP + GMP <=> ADP + GDP (R00332, EC 2.7.4.8). Catalysed by guanylate kinase: GRQ40_06405.
Step 4: GDP <=> GTP. ATP + GDP <=> ADP + GTP (R00330, EC 2.7.4.6). Catalysed by nucleoside-diphosphate kinase: GRQ40_11815.

Adenine ribonucleotide biosynthesis, IMP => ADP,ATP (module M00049, complete in this genome)
Step 1: IMP => N6-(1,2-Dicarboxyethyl)-AMP. GTP + IMP + L-Aspartate <=> GDP + Orthophosphate + N6-(1,2-Dicarboxyethyl)-AMP (R01135, EC 6.3.4.4). Catalysed by adenylosuccinate synthase: GRQ40_18130.
Step 2: N6-(1,2-Dicarboxyethyl)-AMP => AMP. N6-(1,2-Dicarboxyethyl)-AMP <=> Fumarate + AMP (R01083, EC 4.3.2.2). Catalysed by adenylosuccinate lyase: purB.
Step 3: AMP <=> ADP. ATP + AMP <=> 2 ADP (R00127, EC 2.7.4.3). Catalysed by adenylate kinase: GRQ40_00810.
Step 4: ADP <=> ATP. ATP + NDP <=> ADP + Nucleoside triphosphate (R00331, EC 2.7.4.6). Catalysed by nucleoside-diphosphate kinase: GRQ40_11815.

Deoxyribonucleotide biosynthesis, ADP/GDP/CDP/UDP => dATP/dGTP/dCTP/dUTP (module M00053, complete in this genome)
Step 1: ADP => dADP. dADP + Thioredoxin disulfide + H2O <=> Thioredoxin + ADP (R02017, EC 1.17.4.1). Catalysed by ribonucleoside-diphosphate reductase alpha chain: GRQ40_03515; ribonucleoside-diphosphate reductase beta chain: GRQ40_03510.
Step 2: dADP <=> dATP. ATP + dADP <=> ADP + dATP (R01137, EC 2.7.4.6). Catalysed by nucleoside-diphosphate kinase: GRQ40_11815.
Step 3: New starting compound: GDP => dGDP. dGDP + Thioredoxin disulfide + H2O <=> GDP + Thioredoxin (R02019, EC 1.17.4.1). Catalysed by ribonucleoside-diphosphate reductase alpha chain: GRQ40_03515; ribonucleoside-diphosphate reductase beta chain: GRQ40_03510.
Step 4: dGDP <=> dGTP. ATP + dGDP <=> ADP + dGTP (R01857, EC 2.7.4.6). Catalysed by nucleoside-diphosphate kinase: GRQ40_11815.
Step 5: New starting compound: CDP => dCDP. dCDP + Thioredoxin disulfide + H2O <=> Thioredoxin + CDP (R02024, EC 1.17.4.1). Catalysed by ribonucleoside-diphosphate reductase alpha chain: GRQ40_03515; ribonucleoside-diphosphate reductase beta chain: GRQ40_03510.
Step 6: dCDP => dCTP. ATP + dCDP <=> ADP + dCTP (R02326, EC 2.7.4.6). Catalysed by nucleoside-diphosphate kinase: GRQ40_11815.
Step 7: New starting compound: UDP => dUDP. dUDP + Thioredoxin disulfide + H2O <=> Thioredoxin + UDP (R02018, EC 1.17.4.1). Catalysed by ribonucleoside-diphosphate reductase alpha chain: GRQ40_03515; ribonucleoside-diphosphate reductase beta chain: GRQ40_03510.
Step 8: dUDP => dUTP. ATP + dUDP <=> ADP + dUTP (R02331, EC 2.7.4.6). Catalysed by nucleoside-diphosphate kinase: GRQ40_11815.

Further reactions
- Adenosine => Inosine. Adenosine + H2O <=> Inosine + Ammonia (R01560, EC 3.5.4.4). Catalysed by purine-nucleoside/S-methyl-5'-thioadenosine phosphorylase / adenosine deaminase: pgeF (GRQ40_06285).
- Inosine <=> Hypoxanthine. Inosine + Orthophosphate <=> Hypoxanthine + alpha-D-Ribose 1-phosphate (R01863, EC 2.4.2.1). Catalysed by purine-nucleoside phosphorylase: GRQ40_12315; purine-nucleoside phosphorylase: deoD (GRQ40_09840); purine-nucleoside/S-methyl-5'-thioadenosine phosphorylase / adenosine deaminase: pgeF.
- Guanosine <=> Guanine. Guanosine + Orthophosphate <=> Guanine + alpha-D-Ribose 1-phosphate (R02147, EC 2.4.2.1). Catalysed by purine-nucleoside phosphorylase: GRQ40_12315; purine-nucleoside phosphorylase: deoD; purine-nucleoside/S-methyl-5'-thioadenosine phosphorylase / adenosine deaminase: pgeF.
- D-Ribose 5-phosphate => 5-Phospho-alpha-D-ribose 1-diphosphate. ATP + D-Ribose 5-phosphate <=> AMP + 5-Phospho-alpha-D-ribose 1-diphosphate (R01049, EC 2.7.6.1). Catalysed by ribose-phosphate pyrophosphokinase: GRQ40_00310.
- 1-(5'-Phosphoribosyl)-5-amino-4-imidazolecarboxamide <=> 5-Amino-4-imidazolecarboxyamide. 1-(5'-Phosphoribosyl)-5-amino-4-imidazolecarboxamide + Diphosphate <=> 5-Amino-4-imidazolecarboxyamide + 5-Phospho-alpha-D-ribose 1-diphosphate (R04378, EC 2.4.2.7). Catalysed by adenine phosphoribosyltransferase: GRQ40_13650.
- Adenine => Hypoxanthine. Adenine + H2O <=> Hypoxanthine + Ammonia (R01244, EC 3.5.4.2). Catalysed by adenine deaminase: GRQ40_01940, ade (GRQ40_02105), GRQ40_10910.
- Hypoxanthine => IMP. IMP + Diphosphate <=> Hypoxanthine + 5-Phospho-alpha-D-ribose 1-diphosphate (R01132, EC 2.4.2.8). Catalysed by hypoxanthine phosphoribosyltransferase: hpt (GRQ40_00405).
- Adenine <=> Deoxyadenosine. Deoxyadenosine + Orthophosphate <=> Adenine + 2-Deoxy-D-ribose 1-phosphate (R02557, EC 2.4.2.1). Catalysed by purine-nucleoside phosphorylase: GRQ40_12315; purine-nucleoside phosphorylase: deoD.
- Deoxyadenosine => dAMP. ATP + Deoxyadenosine <=> ADP + dAMP (R02089, EC 2.7.1.76). Catalysed by deoxyadenosine/deoxycytidine kinase: GRQ40_00115.
- dAMP <=> dADP. ATP + dAMP <=> ADP + dADP (R01547, EC 2.7.4.3). Catalysed by adenylate kinase: GRQ40_00810.
- Deoxyinosine <=> Hypoxanthine. Deoxyinosine + Orthophosphate <=> Hypoxanthine + 2-Deoxy-D-ribose 1-phosphate (R02748, EC 2.4.2.1). Catalysed by purine-nucleoside phosphorylase: GRQ40_12315; purine-nucleoside phosphorylase: deoD.
- AMP <=> Adenine. AMP + Diphosphate <=> Adenine + 5-Phospho-alpha-D-ribose 1-diphosphate (R00190, EC 2.4.2.7). Catalysed by adenine phosphoribosyltransferase: GRQ40_13650.
- Adenosine <=> Adenine. Adenosine + Orthophosphate <=> Adenine + alpha-D-Ribose 1-phosphate (R01561, EC 2.4.2.1). Catalysed by purine-nucleoside phosphorylase: GRQ40_12315; purine-nucleoside phosphorylase: deoD; purine-nucleoside/S-methyl-5'-thioadenosine phosphorylase / adenosine deaminase: pgeF.
- Xanthine => Xanthosine 5'-phosphate. Xanthosine 5'-phosphate + Diphosphate <=> Xanthine + 5-Phospho-alpha-D-ribose 1-diphosphate (R02142, EC 2.4.2.22, 2.4.2.8). Catalysed by hypoxanthine phosphoribosyltransferase: hpt; xanthine phosphoribosyltransferase: GRQ40_10035.
- Xanthosine <=> Xanthine. Xanthosine + Orthophosphate <=> Xanthine + alpha-D-Ribose 1-phosphate (R02297, EC 2.4.2.1). Catalysed by purine-nucleoside phosphorylase: GRQ40_12315; purine-nucleoside phosphorylase: deoD.
- P1,P4-Bis(5'-adenosyl)tetraphosphate => ADP. P1,P4-Bis(5'-adenosyl)tetraphosphate + H2O <=> 2 ADP (R00125, EC 3.6.1.41). Catalysed by bis(5'-nucleosyl)-tetraphosphatase (symmetrical): GRQ40_13385.
- Guanine => GMP. GMP + Diphosphate <=> Guanine + 5-Phospho-alpha-D-ribose 1-diphosphate (R01229, EC 2.4.2.22, 2.4.2.8). Catalysed by hypoxanthine phosphoribosyltransferase: hpt; xanthine phosphoribosyltransferase: GRQ40_10035.
- dGTP => dGMP. dGTP + H2O <=> dGMP + Diphosphate (R01855, EC 3.6.1.-). Catalysed by XTP/dITP diphosphohydrolase: GRQ40_14170.
- Deoxyguanosine <=> dGMP. ATP + Deoxyguanosine <=> ADP + dGMP (R01967, EC 2.7.1.113). Catalysed by deoxyguanosine kinase: GRQ40_00120.
- dGMP <=> dGDP. ATP + dGMP <=> ADP + dGDP (R02090, EC 2.7.4.8). Catalysed by guanylate kinase: GRQ40_06405.
- N6-Succino-2-amino-2'-deoxyadenylate => dZMP. N6-Succino-2-amino-2'-deoxyadenylate <=> dZMP + Fumarate (R12851, EC 4.3.2.2). Catalysed by adenylosuccinate lyase: purB.
- dZMP => dZDP. dZMP + ATP <=> dZDP + ADP (R12852, EC 2.7.4.8). Catalysed by guanylate kinase: GRQ40_06405.
- dZDP => dZTP. dZDP + ATP <=> dZTP + ADP (R12853, EC 2.7.4.6). Catalysed by nucleoside-diphosphate kinase: GRQ40_11815.
- Deoxyguanosine <=> Guanine. Deoxyguanosine + Orthophosphate <=> Guanine + 2-Deoxy-D-ribose 1-phosphate (R01969, EC 2.4.2.1). Catalysed by purine-nucleoside phosphorylase: GRQ40_12315; purine-nucleoside phosphorylase: deoD.
- dGTP => Deoxyguanosine. dGTP + H2O <=> Deoxyguanosine + Triphosphate (R01856, EC 3.1.5.1). Catalysed by dGTPase: dgt (GRQ40_08720).
- GTP => Guanosine 3'-diphosphate 5'-triphosphate. ATP + GTP <=> AMP + Guanosine 3'-diphosphate 5'-triphosphate (R00429, EC 2.7.6.5). Catalysed by GTP diphosphokinase / guanosine-3',5'-bis(diphosphate) 3'-diphosphatase: GRQ40_13645; GTP pyrophosphokinase: GRQ40_04325.
- Guanosine 3'-diphosphate 5'-triphosphate <=> Guanosine 3',5'-bis(diphosphate). Guanosine 3'-diphosphate 5'-triphosphate + H2O <=> Guanosine 3',5'-bis(diphosphate) + Orthophosphate (R03409, EC 3.6.1.11, 3.6.1.40). Catalysed by exopolyphosphatase / guanosine-5'-triphosphate,3'-diphosphate pyrophosphatase: GRQ40_05790.
- Guanosine 3',5'-bis(diphosphate) <=> GDP. Guanosine 3',5'-bis(diphosphate) + H2O <=> GDP + Diphosphate (R00336, EC 3.1.7.2). Catalysed by GTP diphosphokinase / guanosine-3',5'-bis(diphosphate) 3'-diphosphatase: GRQ40_13645.
- ITP => IDP. ITP + H2O <=> IDP + Orthophosphate (R00719, EC 3.6.1.73). Catalysed by inosine/xanthosine triphosphatase: GRQ40_14830.
- IDP <=> ITP. ATP + IDP <=> ADP + ITP (R00722, EC 2.7.4.6). Catalysed by nucleoside-diphosphate kinase: GRQ40_11815.
- ITP => IMP. ITP + H2O <=> IMP + Diphosphate (R00720, EC 3.6.1.66). Catalysed by XTP/dITP diphosphohydrolase: GRQ40_14170.
- ADP-ribose => D-Ribose 5-phosphate. ADP-ribose + H2O <=> AMP + D-Ribose 5-phosphate (R01054, EC 3.6.1.13, 3.6.1.-). Catalysed by ADP-ribose diphosphatase: GRQ40_12350.
- alpha-D-Ribose 1-phosphate <=> D-Ribose 5-phosphate (R01057, EC 5.4.2.2, 5.4.2.7). Catalysed by phosphoglucomutase: GRQ40_03355; phosphopentomutase: deoB (GRQ40_12320).
- XTP => Xanthosine 5'-phosphate. XTP + H2O <=> Xanthosine 5'-phosphate + Diphosphate (R02720, EC 3.6.1.66). Catalysed by XTP/dITP diphosphohydrolase: GRQ40_14170.
- dIDP <=> dITP. ATP + dIDP <=> ADP + dITP (R03530, EC 2.7.4.6). Catalysed by nucleoside-diphosphate kinase: GRQ40_11815.
- dITP => 2'-Deoxyinosine 5'-phosphate. dITP + H2O <=> 2'-Deoxyinosine 5'-phosphate + Diphosphate (R03531, EC 3.6.1.66). Catalysed by XTP/dITP diphosphohydrolase: GRQ40_14170.
- 2',3'-Cyclic AMP => 3'-AMP. 2',3'-Cyclic AMP + H2O <=> 3'-AMP (R03537, EC 3.1.4.16). Catalysed by 2',3'-cyclic-nucleotide 2'-phosphodiesterase: GRQ40_07070.
- 2',3'-Cyclic GMP => Guanosine 3'-phosphate. 2',3'-Cyclic GMP + H2O <=> Guanosine 3'-phosphate (R05135, EC 3.1.4.16). Catalysed by 2',3'-cyclic-nucleotide 2'-phosphodiesterase: GRQ40_07070.
- Sulfate => Adenylyl sulfate. ATP + Sulfate <=> Diphosphate + Adenylyl sulfate (R00529, EC 2.7.7.4). Catalysed by sulfate adenylyltransferase: sat (GRQ40_02560).
- Adenylyl sulfate => 3'-Phosphoadenylyl sulfate. ATP + Adenylyl sulfate <=> ADP + 3'-Phosphoadenylyl sulfate (R00509, EC 2.7.1.25). Catalysed by adenylylsulfate kinase: cysC (GRQ40_02555).

Modules complete in this genome
- De novo purine biosynthesis, PRPP + glutamine => IMP (M00048)
- Adenine ribonucleotide biosynthesis, IMP => ADP,ATP (M00049)
- Guanine ribonucleotide biosynthesis, IMP => GDP,GTP (M00050)
- Deoxyribonucleotide biosynthesis, ADP/GDP/CDP/UDP => dATP/dGTP/dCTP/dUTP (M00053)
- PRPP biosynthesis, ribose-5P => PRPP (M00005)
